One subsystem of AGORA2 Campylobacter rectus RM3267, a genome-scale metabolic model of Campylobacter rectus RM3267, version 2.01: 7 reactions and 3 genes.

1. 5aizc decarboxylase, EC 4.1.1.21
   5-amino-1-(5-phospho-D-ribosyl)imidazole-4-carboxylate + H+ => 5-amino-1-(5-phospho-D-ribosyl)imidazole + CO2  (cytosol)
   Genes: (unknown gene and g.2258.peg.880) or g.2258.peg.880

2. Purine-Nucleoside Phosphorylase (Deoxyadenosine), EC 2.4.2.1
   2-deoxyadenosine + phosphate <=> 2-Deoxy-D-ribose 1-phosphate + Adenine  (cytosol)
   Genes: g.2258.peg.1112

3. Purine-Nucleoside Phosphorylase (Deoxyguanosine), EC 2.4.2.1, 2.4.2.4
   Deoxyguanosine + phosphate <=> 2-Deoxy-D-ribose 1-phosphate + Guanine  (cytosol)
   Genes: g.2258.peg.1112

4. Purine-Nucleoside Phosphorylase (Deoxyinosine), EC 2.4.2.1, 2.4.2.4
   Deoxyinosine + phosphate <=> 2-Deoxy-D-ribose 1-phosphate + Hypoxanthine  (cytosol)
   Genes: g.2258.peg.1112

5. Purine-Nucleoside Phosphorylase (Inosine), EC 2.4.2.1, 2.4.2.15
   Inosine + phosphate <=> Hypoxanthine + alpha-D-Ribose 1-phosphate  (cytosol)
   Genes: g.2258.peg.1112

6. Purine-Nucleoside Phosphorylase (Guanosine), EC 2.4.2.1, 2.4.2.15
   Guanosine + phosphate <=> Guanine + alpha-D-Ribose 1-phosphate  (cytosol)
   Genes: g.2258.peg.1112

7. Ureidoglycine aminohydrolase, EC 3.5.3.26
   H2O + Ureidoglycine <=> Ammonium + (-)-Ureidoglycolate  (cytosol)
   Genes: g.2258.peg.947

Genes: g.2258.peg.880, g.2258.peg.1112, g.2258.peg.947

Subsystem: Purine catabolism